# Histidine metabolism - Christiangramia sp. OXR-203
KEGG pathway chrn00340
Organism: Christiangramia sp. OXR-203 (Prokaryotes > Bacteria > Bacteroidota > Christiangramia)
Projected from a reference pathway through KEGG orthologs, so not all of it need apply to this organism.
Only part of this genome's gene assignments is listed here.
Class: Metabolism > Amino acid metabolism

Reactions
- D-erythro-1-(Imidazol-4-yl)glycerol 3-phosphate => 3-(Imidazol-4-yl)-2-oxopropyl phosphate. D-erythro-1-(Imidazol-4-yl)glycerol 3-phosphate <=> 3-(Imidazol-4-yl)-2-oxopropyl phosphate + H2O (R03457, EC 4.2.1.19). Catalysed by imidazoleglycerol-phosphate dehydratase / histidinol-phosphatase: hisB (T8I65_07375).
- 3-(Imidazol-4-yl)-2-oxopropyl phosphate <=> L-Histidinol phosphate. L-Histidinol phosphate + 2-Oxoglutarate <=> 3-(Imidazol-4-yl)-2-oxopropyl phosphate + L-Glutamate (R03243, EC 2.6.1.9). Catalysed by histidinol-phosphate aminotransferase: hisC (T8I65_07370).
- L-Histidinol phosphate => L-Histidinol. L-Histidinol phosphate + H2O <=> L-Histidinol + Orthophosphate (R03013, EC 3.1.3.15). Catalysed by imidazoleglycerol-phosphate dehydratase / histidinol-phosphatase: hisB.
